Solute transport > primary active transport > P-type ATPase superfamily > P2 family
Chondrus crispus, MapMan bin assignment (Mercator4 X4, Ensembl Plants 39)

Identifier: 24.1.2.2
Parent bin: Solute transport > primary active transport > P-type ATPase superfamily
Child terms with annotated genes: Solute transport > primary active transport > P-type ATPase superfamily > P2 family > ECA P2A-type calcium cation-transporting ATPase (1); Solute transport > primary active transport > P-type ATPase superfamily > P2 family > ACA P2B-type calcium cation-transporting ATPase (1)

Solute transport > primary active transport > P-type ATPase superfamily > P2 family > ECA P2A-type calcium cation-transporting ATPase (1):
CHC_T00008559001

Solute transport > primary active transport > P-type ATPase superfamily > P2 family > ACA P2B-type calcium cation-transporting ATPase (1):
CHC_T00006343001
